Organism: Nymphaea colorata

Inferred computationally, by protein orthology, from the curated rice pathway; names of forms and residue numbers follow that pathway's proteins.

Steps:

Step 1: Glutathione-disulfide reductase
Inputs: GSSG + NADPH + H+
Outputs: 2 GSH + NADP+
Takes place in: cytosol
Catalyst: Glutathione-disulfide reductase., glutathione-disulfide reductase (NADPH) activity (EC 1.8.1.7)
Where:
  GSSG = glutathione disulfide(2-)
  GSH = glutathionate(1-)
  Glutathione-disulfide reductase. = any of NC12G0186720, NC6G0040400
Follows, from another pathway: glutathione peroxidase
Leads on, in another pathway, to: glutathione peroxidase

Members (2): NC12G0186720, NC6G0040400

These steps make up the pathway: Glutathione redox reactions II
Plant Reactome R-NCO-1119298

Part of: Cofactor biosyntheses